Pathway: Ribosome biogenesis in eukaryotes - Eriocheir sinensis (Chinese mitten crab)
KEGG pathway esn03008
Organism: Eriocheir sinensis (Chinese mitten crab) (Eukaryotes > Animals > other Arthropods > Crustaceans)
Genes are placed on KEGG's reference pathway by orthology. The organism may not use every step.
Class: Genetic Information Processing > Translation

## Genes
* CkIIbeta (127005859): casein kinase II subunit beta isoform X1 [K03115]
* CkIIalpha (127008963): casein kinase II subunit alpha isoform X1 [K03097; EC 2.7.11.1]
* Mat89Ba (126986835): nucleolar protein 6-like isoform X1 [K14544]
* 126985915: ribosomal RNA-processing protein 7 homolog A-like [K14545]
* 126986931: WD repeat-containing protein 43-like [K14546]
* l(3)72Dn (126983931): U3 small nucleolar RNA-associated protein 4 homolog [K14548]
* 127008704: U3 small nucleolar RNA-associated protein 15 homolog [K14549]
* 126985595: HEAT repeat-containing protein 1 homolog [K14550]
* l(2)05287 (126982989): WD repeat-containing protein 75-like [K14552]
* wcd (127006979): U3 small nucleolar RNA-associated protein 18 homolog [K14553]
* 126995653: WD repeat-containing protein 36-like [K14554]
* 127010412: transducin beta-like protein 3 [K14555]
* 126999554: WD repeat-containing protein 3-like [K14556]
* 127002671: periodic tryptophan protein 2 homolog [K14558]
* 126987832: U3 small nucleolar ribonucleoprotein protein MPP10-like [K14559]
* 126980878: U3 small nucleolar ribonucleoprotein protein IMP4-like isoform X1 [K14561]
* Fib (126988028): rRNA 2'-O-methyltransferase fibrillarin-like isoform X1 [K14563; EC 2.1.1.-]
* Nop56 (127004645): nucleolar protein 56-like [K14564]
* nop5 (126984157): nucleolar protein 58-like [K14565]
* 127003884: H/ACA ribonucleoprotein complex subunit 4-like [K11131; EC 5.4.99.-]
* Nop60B (127004781): H/ACA ribonucleoprotein complex subunit DKC1-like [K11131; EC 5.4.99.-]
* NHP2 (127007472): H/ACA ribonucleoprotein complex subunit 2-like protein [K11129]
* 127009390: probable H/ACA ribonucleoprotein complex subunit 1 [K11128]
* Bka (126998913): rRNA-processing protein FCF1 homolog [K14566]
* drosha (127008539): ribonuclease 3-like [K03685; EC 3.1.26.3]
* 126987754: ribosomal RNA small subunit methyltransferase NEP1-like [K14568; EC 2.1.1.260]
* 127004040: ribosome biogenesis protein BMS1 homolog [K14569]
* 127004049: ribosome biogenesis protein BMS1 homolog [K14569]
* 126982558: RNA cytidine acetyltransferase-like [K14521; EC 2.3.1.-]
* l(1)G0020 (126998640): RNA cytidine acetyltransferase-like [K14521; EC 2.3.1.-]
* Rtc1 (126998590): RNA 3'-terminal phosphate cyclase-like protein [K11108]
* Pop1 (126983069): ribonucleases P/MRP protein subunit POP1-like [K01164; EC 3.1.26.5]
* Pop4 (127001595): ribonuclease P protein subunit p29-like [K03538; EC 3.1.26.5]
* Pop5 (127003687): ribonuclease P/MRP protein subunit POP5-like [K03537; EC 3.1.26.5]
* Rpp25 (126984330): ribonuclease P protein subunit p25-like protein [K14525; EC 3.1.26.5]
* 126984891: ribonuclease P protein subunit p20-like isoform X1 [K14527; EC 3.1.26.5]
* Rpp30 (127003068): ribonuclease P protein subunit p30-like [K03539; EC 3.1.26.5]
* 126983321: ribonuclease P protein subunit p40-like [K14530; EC 3.1.26.5]
* Rexo5 (127003312): uncharacterized protein LOC127003312 isoform X1 [K14570; EC 3.1.-.-]
* 126998604: oligoribonuclease, mitochondrial-like isoform X1 [K13288; EC 3.1.-.-]
* 126993557: 5'-3' exoribonuclease 1-like isoform X1 [K12618; EC 3.1.13.-]
* Rat1 (127008414): 5'-3' exoribonuclease 2 homolog isoform X1 [K12619; EC 3.1.13.-]
* Non1 (126981038): GTP-binding protein 4-like [K06943]
* Ns2 (126998735): uncharacterized protein LOC126998735 [K14537]
* Ns1 (126998189): guanine nucleotide-binding protein-like 3 homolog [K14538]
* smid (126985738): nuclear valosin-containing protein-like [K14571]
* 127009986: midasin-like isoform X1 [K14572]
* 127001488: RNA-binding protein 28-like [K14573]
* 126982334: uncharacterized protein LOC126982334 [K07936]
* 126990521: GTP-binding nuclear protein Ran [K07936]
* 126992726: GTP-binding nuclear protein Ran [K07936]
* emb (126983054): exportin-1-like isoform X1 [K14290]
* Nmd3 (126996411): 60S ribosomal export protein NMD3-like [K07562]
* 126981605: nuclear RNA export factor 1-like [K14284]
* 127003993: nuclear RNA export factor 1-like [K14284]
* Nxt1 (127000910): NTF2-related export protein-like [K14285]
* eIF6 (127004964): eukaryotic translation initiation factor 6-like [K03264]
* Sbds (127004867): ribosome maturation protein SBDS-like [K14574]
* 126998035: elongation factor-like GTPase 1 [K14536; EC 3.6.5.-]
* Ns3 (127004871): large subunit GTPase 1 homolog [K14539; EC 3.6.1.-]
* Ak6 (127003011): adenylate kinase isoenzyme 6-like [K18532; EC 2.7.4.3]
* RIOK1 (127001337): serine/threonine-protein kinase RIO1-like [K07178; EC 2.7.11.1]
* RIOK2 (127001247): uncharacterized protein LOC127001247 isoform X1 [K07179; EC 2.7.11.1]
* 126988886: small subunit ribosomal RNA [K01979]
* 126989354: small subunit ribosomal RNA [K01979]
* 126989782: small subunit ribosomal RNA [K01979]
* 126989993: small subunit ribosomal RNA [K01979]
* 126990123: small subunit ribosomal RNA [K01979]
* 126990486: small subunit ribosomal RNA [K01979]
* 126991272: small subunit ribosomal RNA [K01979]
* 126991290: small subunit ribosomal RNA [K01979]
* 126991296: small subunit ribosomal RNA [K01979]
* 126991950: small subunit ribosomal RNA [K01979]
* 126991982: small subunit ribosomal RNA [K01979]
* 126994786: small subunit ribosomal RNA [K01979]
* 126994859: small subunit ribosomal RNA [K01979]
* 127003169: small subunit ribosomal RNA [K01979]
* 126983424: large subunit ribosomal RNA [K01982]
* 126988972: large subunit ribosomal RNA [K01982]
* 126988973: large subunit ribosomal RNA [K01982]
* 126989783: large subunit ribosomal RNA [K01982]
* 126990487: large subunit ribosomal RNA [K01982]
* 126991277: large subunit ribosomal RNA [K01982]
* 126991590: large subunit ribosomal RNA [K01982]
* 126991983: large subunit ribosomal RNA [K01982]
* 126994860: large subunit ribosomal RNA [K01982]
* 126981381: 5S ribosomal RNA [K01981]
* 126982384: 5S ribosomal RNA [K01981]
* 126982392: 5S ribosomal RNA [K01981]
* 126982393: 5S ribosomal RNA [K01981]
* 126982421: 5S ribosomal RNA [K01981]
* 126982436: 5S ribosomal RNA [K01981]
* 126982442: 5S ribosomal RNA [K01981]
* 126982450: 5S ribosomal RNA [K01981]
* 126983382: 5S ribosomal RNA [K01981]
* 126983383: 5S ribosomal RNA [K01981]
* 126983384: 5S ribosomal RNA [K01981]
* 126983385: 5S ribosomal RNA [K01981]
* 126983386: 5S ribosomal RNA [K01981]
* 126983387: 5S ribosomal RNA [K01981]
* 126983388: 5S ribosomal RNA [K01981]
* 126983389: 5S ribosomal RNA [K01981]
* 126983390: 5S ribosomal RNA [K01981]
* 126983391: 5S ribosomal RNA [K01981]
* 126983392: 5S ribosomal RNA [K01981]
* 126983393: 5S ribosomal RNA [K01981]
* 126983394: 5S ribosomal RNA [K01981]
* 126983395: 5S ribosomal RNA [K01981]
* 126983396: 5S ribosomal RNA [K01981]
* 126983397: 5S ribosomal RNA [K01981]
* 126983398: 5S ribosomal RNA [K01981]
* 126983399: 5S ribosomal RNA [K01981]
* 126983400: 5S ribosomal RNA [K01981]
* 126983401: 5S ribosomal RNA [K01981]
* 126983402: 5S ribosomal RNA [K01981]
* 126983403: 5S ribosomal RNA [K01981]
* 126983404: 5S ribosomal RNA [K01981]
* 126983405: 5S ribosomal RNA [K01981]
* 126983406: 5S ribosomal RNA [K01981]
* 126983407: 5S ribosomal RNA [K01981]
* 126983408: 5S ribosomal RNA [K01981]
* 126983409: 5S ribosomal RNA [K01981]
* 126983410: 5S ribosomal RNA [K01981]
* 126983411: 5S ribosomal RNA [K01981]
* 126983412: 5S ribosomal RNA [K01981]
* 126983413: 5S ribosomal RNA [K01981]
* 126983414: 5S ribosomal RNA [K01981]
* 126983415: 5S ribosomal RNA [K01981]
* 126983416: 5S ribosomal RNA [K01981]
* 126983423: 5S ribosomal RNA [K01981]
* 126985987: 5S ribosomal RNA [K01981]
* 126989238: 5S ribosomal RNA [K01981]
* 126990020: 5S ribosomal RNA [K01981]
* 126990757: 5S ribosomal RNA [K01981]
* 126990758: 5S ribosomal RNA [K01981]
* 126990759: 5S ribosomal RNA [K01981]
* 126990760: 5S ribosomal RNA [K01981]
* 126990761: 5S ribosomal RNA [K01981]
* 126990762: 5S ribosomal RNA [K01981]
* 126990763: 5S ribosomal RNA [K01981]
* 126990764: 5S ribosomal RNA [K01981]
* 126990766: 5S ribosomal RNA [K01981]
* 126990767: 5S ribosomal RNA [K01981]
* 126990768: 5S ribosomal RNA [K01981]
* 126990769: 5S ribosomal RNA [K01981]
* 126991206: 5S ribosomal RNA [K01981]
* 126991582: 5S ribosomal RNA [K01981]
* 126991651: 5S ribosomal RNA [K01981]
* 126992250: 5S ribosomal RNA [K01981]
* 126992251: 5S ribosomal RNA [K01981]
* 126992313: 5S ribosomal RNA [K01981]
* 126992314: 5S ribosomal RNA [K01981]
* 126992365: 5S ribosomal RNA [K01981]
* 126992588: 5S ribosomal RNA [K01981]
* 126992589: 5S ribosomal RNA [K01981]
* 126993107: 5S ribosomal RNA [K01981]
* 126996915: 5S ribosomal RNA [K01981]
* 126996920: 5S ribosomal RNA [K01981]
* 126996926: 5S ribosomal RNA [K01981]
* 126996930: 5S ribosomal RNA [K01981]
* 126996935: 5S ribosomal RNA [K01981]
* 126996939: 5S ribosomal RNA [K01981]
* 126996945: 5S ribosomal RNA [K01981]
* 126996947: 5S ribosomal RNA [K01981]
* 126996954: 5S ribosomal RNA [K01981]
* 126996959: 5S ribosomal RNA [K01981]
* 126996964: 5S ribosomal RNA [K01981]
* 126996966: 5S ribosomal RNA [K01981]
* 126996972: 5S ribosomal RNA [K01981]
* 126996973: 5S ribosomal RNA [K01981]
* 126996979: 5S ribosomal RNA [K01981]
* 126996982: 5S ribosomal RNA [K01981]
* 126996983: 5S ribosomal RNA [K01981]
* 126996984: 5S ribosomal RNA [K01981]
* 126996985: 5S ribosomal RNA [K01981]
* 126996986: 5S ribosomal RNA [K01981]
* 126996990: 5S ribosomal RNA [K01981]
* 126996994: 5S ribosomal RNA [K01981]
* 126996998: 5S ribosomal RNA [K01981]
* 126997001: 5S ribosomal RNA [K01981]
* 126997004: 5S ribosomal RNA [K01981]
* 126997010: 5S ribosomal RNA [K01981]
* 126997015: 5S ribosomal RNA [K01981]
* 126997019: 5S ribosomal RNA [K01981]
* 126997024: 5S ribosomal RNA [K01981]
* 126997031: 5S ribosomal RNA [K01981]
* 126997035: 5S ribosomal RNA [K01981]
* 126997037: 5S ribosomal RNA [K01981]
* 126997040: 5S ribosomal RNA [K01981]
* 126997046: 5S ribosomal RNA [K01981]
* 126997052: 5S ribosomal RNA [K01981]
* 126997059: 5S ribosomal RNA [K01981]
* 126997064: 5S ribosomal RNA [K01981]
* 126997068: 5S ribosomal RNA [K01981]
* 126997073: 5S ribosomal RNA [K01981]
* 126997078: 5S ribosomal RNA [K01981]
* 126997081: 5S ribosomal RNA [K01981]
* 126997082: 5S ribosomal RNA [K01981]
* 126997086: 5S ribosomal RNA [K01981]
* 126997091: 5S ribosomal RNA [K01981]
* 126997098: 5S ribosomal RNA [K01981]
* 126997101: 5S ribosomal RNA [K01981]
* 126997107: 5S ribosomal RNA [K01981]
* 126997115: 5S ribosomal RNA [K01981]
* 126997121: 5S ribosomal RNA [K01981]
* 126997127: 5S ribosomal RNA [K01981]
* 126997134: 5S ribosomal RNA [K01981]
* 126997140: 5S ribosomal RNA [K01981]
* 126997148: 5S ribosomal RNA [K01981]
* 126997156: 5S ribosomal RNA [K01981]
* 126997164: 5S ribosomal RNA [K01981]
* 126997172: 5S ribosomal RNA [K01981]
* 126997180: 5S ribosomal RNA [K01981]
* 126997185: 5S ribosomal RNA [K01981]
* 126997193: 5S ribosomal RNA [K01981]
* 126997200: 5S ribosomal RNA [K01981]
* 126997209: 5S ribosomal RNA [K01981]
* 126997220: 5S ribosomal RNA [K01981]
* 126997231: 5S ribosomal RNA [K01981]
* 126997238: 5S ribosomal RNA [K01981]
* 126997244: 5S ribosomal RNA [K01981]
* 126997251: 5S ribosomal RNA [K01981]
* 126997258: 5S ribosomal RNA [K01981]
* 126997265: 5S ribosomal RNA [K01981]
* 126997273: 5S ribosomal RNA [K01981]
* 126997280: 5S ribosomal RNA [K01981]
* 126997282: 5S ribosomal RNA [K01981]
* 126997285: 5S ribosomal RNA [K01981]
* 126997289: 5S ribosomal RNA [K01981]
* 126997294: 5S ribosomal RNA [K01981]
* 126997299: 5S ribosomal RNA [K01981]
* 126997305: 5S ribosomal RNA [K01981]
* 126997312: 5S ribosomal RNA [K01981]
* 126997314: 5S ribosomal RNA [K01981]
* 126997315: 5S ribosomal RNA [K01981]
* 126997316: 5S ribosomal RNA [K01981]
* 126997317: 5S ribosomal RNA [K01981]
* 126997323: 5S ribosomal RNA [K01981]
* 126997325: 5S ribosomal RNA [K01981]
* 126997330: 5S ribosomal RNA [K01981]
* 126997335: 5S ribosomal RNA [K01981]
* 126997336: 5S ribosomal RNA [K01981]
* 126997339: 5S ribosomal RNA [K01981]
* 126997344: 5S ribosomal RNA [K01981]
* 126997346: 5S ribosomal RNA [K01981]
* 126997352: 5S ribosomal RNA [K01981]
* 126997356: 5S ribosomal RNA [K01981]
* 126997359: 5S ribosomal RNA [K01981]
* 126997365: 5S ribosomal RNA [K01981]
* 126997372: 5S ribosomal RNA [K01981]
* 126997379: 5S ribosomal RNA [K01981]
* 126997381: 5S ribosomal RNA [K01981]
* 126997386: 5S ribosomal RNA [K01981]
* 126997392: 5S ribosomal RNA [K01981]
* 126997397: 5S ribosomal RNA [K01981]
* 126997403: 5S ribosomal RNA [K01981]
* 126997408: 5S ribosomal RNA [K01981]
* 126997411: 5S ribosomal RNA [K01981]
* 126997415: 5S ribosomal RNA [K01981]
* 126997420: 5S ribosomal RNA [K01981]
* 126997424: 5S ribosomal RNA [K01981]
* 126997429: 5S ribosomal RNA [K01981]
* 126997436: 5S ribosomal RNA [K01981]
* 126997440: 5S ribosomal RNA [K01981]
* 126997445: 5S ribosomal RNA [K01981]
* 126997449: 5S ribosomal RNA [K01981]
* 126997454: 5S ribosomal RNA [K01981]
* 126997459: 5S ribosomal RNA [K01981]
* 126997462: 5S ribosomal RNA [K01981]
* 126997468: 5S ribosomal RNA [K01981]
* 126997471: 5S ribosomal RNA [K01981]
* 126997478: 5S ribosomal RNA [K01981]
* 126997485: 5S ribosomal RNA [K01981]
* 126997490: 5S ribosomal RNA [K01981]
* 126997493: 5S ribosomal RNA [K01981]
* 126997496: 5S ribosomal RNA [K01981]
* 126997500: 5S ribosomal RNA [K01981]
* 126997505: 5S ribosomal RNA [K01981]
* 126997512: 5S ribosomal RNA [K01981]
* 126997514: 5S ribosomal RNA [K01981]
* 126997535: 5S ribosomal RNA [K01981]
* 126997586: 5S ribosomal RNA [K01981]
* 126997603: 5S ribosomal RNA [K01981]
* 126997643: 5S ribosomal RNA [K01981]
* 126997647: 5S ribosomal RNA [K01981]
* 126997650: 5S ribosomal RNA [K01981]
* 126997655: 5S ribosomal RNA [K01981]
* 126997658: 5S ribosomal RNA [K01981]
* 126997665: 5S ribosomal RNA [K01981]
* 126997670: 5S ribosomal RNA [K01981]
* 126997678: 5S ribosomal RNA [K01981]
* 126997684: 5S ribosomal RNA [K01981]
* 126997688: 5S ribosomal RNA [K01981]
* 126997691: 5S ribosomal RNA [K01981]
* 126997695: 5S ribosomal RNA [K01981]
* 126997700: 5S ribosomal RNA [K01981]
* 126997704: 5S ribosomal RNA [K01981]
* 126997708: 5S ribosomal RNA [K01981]
* 126997714: 5S ribosomal RNA [K01981]
* 126997716: 5S ribosomal RNA [K01981]
* 126997718: 5S ribosomal RNA [K01981]
* 126997719: 5S ribosomal RNA [K01981]
* 126997721: 5S ribosomal RNA [K01981]
* 126997726: 5S ribosomal RNA [K01981]
* 126997733: 5S ribosomal RNA [K01981]
* 126997742: 5S ribosomal RNA [K01981]
* 126997750: 5S ribosomal RNA [K01981]
* 126997757: 5S ribosomal RNA [K01981]
* 126997762: 5S ribosomal RNA [K01981]
* 126997772: 5S ribosomal RNA [K01981]
* 126997783: 5S ribosomal RNA [K01981]
* 126997790: 5S ribosomal RNA [K01981]
* 126997798: 5S ribosomal RNA [K01981]
* 126997804: 5S ribosomal RNA [K01981]
* 126997809: 5S ribosomal RNA [K01981]
* 126997817: 5S ribosomal RNA [K01981]
* 126997826: 5S ribosomal RNA [K01981]
* 127000132: 5S ribosomal RNA [K01981]
* 127000133: 5S ribosomal RNA [K01981]
* 127000134: 5S ribosomal RNA [K01981]
* 127000135: 5S ribosomal RNA [K01981]
* 127000136: 5S ribosomal RNA [K01981]
* 127000137: 5S ribosomal RNA [K01981]
* 127000138: 5S ribosomal RNA [K01981]
* 127000139: 5S ribosomal RNA [K01981]
* 127000140: 5S ribosomal RNA [K01981]
* 127000141: 5S ribosomal RNA [K01981]
* 127000142: 5S ribosomal RNA [K01981]
* 127000143: 5S ribosomal RNA [K01981]
* 127000144: 5S ribosomal RNA [K01981]
* 127000145: 5S ribosomal RNA [K01981]
* 127000146: 5S ribosomal RNA [K01981]
* 127000147: 5S ribosomal RNA [K01981]
* 127000148: 5S ribosomal RNA [K01981]
* 127000153: 5S ribosomal RNA [K01981]
* 127000154: 5S ribosomal RNA [K01981]
* 127000155: 5S ribosomal RNA [K01981]
* 127003938: 5S ribosomal RNA [K01981]
* 127003939: 5S ribosomal RNA [K01981]
* 127003940: 5S ribosomal RNA [K01981]
* 127003941: 5S ribosomal RNA [K01981]
* 127003942: 5S ribosomal RNA [K01981]
* 127003943: 5S ribosomal RNA [K01981]
* 127003944: 5S ribosomal RNA [K01981]
* 127003945: 5S ribosomal RNA [K01981]
* 127003950: 5S ribosomal RNA [K01981]
* 127003952: 5S ribosomal RNA [K01981]
* 127003953: 5S ribosomal RNA [K01981]
* 127003954: 5S ribosomal RNA [K01981]
* 127006484: 5S ribosomal RNA [K01981]
* 127006485: 5S ribosomal RNA [K01981]
* 127006486: 5S ribosomal RNA [K01981]
* 127006488: 5S ribosomal RNA [K01981]
* 127006489: 5S ribosomal RNA [K01981]
* 127006490: 5S ribosomal RNA [K01981]
* 127006491: 5S ribosomal RNA [K01981]
* 127010251: 5S ribosomal RNA [K01981]
* 127010252: 5S ribosomal RNA [K01981]
* 127010253: 5S ribosomal RNA [K01981]
* 127010254: 5S ribosomal RNA [K01981]
* 127010255: 5S ribosomal RNA [K01981]
* 127010256: 5S ribosomal RNA [K01981]
* 127010257: 5S ribosomal RNA [K01981]
* 127010258: 5S ribosomal RNA [K01981]
* 127010259: 5S ribosomal RNA [K01981]
* 127010260: 5S ribosomal RNA [K01981]
* 127010261: 5S ribosomal RNA [K01981]
* 127010262: 5S ribosomal RNA [K01981]
* 127010266: 5S ribosomal RNA [K01981]
* 127010267: 5S ribosomal RNA [K01981]
* 127010268: 5S ribosomal RNA [K01981]
* 126984894: small nucleolar RNA U3 [K14483]
* 126984895: small nucleolar RNA U3 [K14483]
* 126984896: small nucleolar RNA U3 [K14483]
* 126984897: small nucleolar RNA U3 [K14483]
* 126984960: small nucleolar RNA U3 [K14483]
* 126984961: small nucleolar RNA U3 [K14483]
* 126984962: small nucleolar RNA U3 [K14483]
* 126984963: small nucleolar RNA U3 [K14483]
* 126988078: small nucleolar RNA U3 [K14483]
* 126988079: small nucleolar RNA U3 [K14483]
* 126988080: small nucleolar RNA U3 [K14483]
* 126989062: small nucleolar RNA U3 [K14483]
* 126991121: small nucleolar RNA U3 [K14483]
* 126993037: small nucleolar RNA U3 [K14483]
* 126993038: small nucleolar RNA U3 [K14483]
* 126993039: small nucleolar RNA U3 [K14483]
* 127001413: small nucleolar RNA U3 [K14483]
* 127003644: small nucleolar RNA U3 [K14483]
* 127004736: small nucleolar RNA U3 [K14483]
* 127005760: small nucleolar RNA U3 [K14483]
* 127005762: small nucleolar RNA U3 [K14483]
